Glycolysis in Marinobacter daqiaonensis

Class: Carbohydrate degradation. Proteins placed by automatic annotation (unreviewed entries).

Sub-pathway: D-glyceraldehyde 3-phosphate and glycerone phosphate from D-glucose
Step 2 of 4: glucose-6-phosphate isomerase (EC 5.3.1.9). Genes: pgi (SAMN05216203_3380, A0A1I6JW10)
  alpha-D-glucose 6-phosphate = beta-D-fructose 6-phosphate [RHEA:11816]
Step 3 of 4: diphosphate--fructose-6-phosphate 1-phosphotransferase (EC 2.7.1.90). Genes: pfp (SAMN05216203_2653, A0A1I6J4N3)
  beta-D-fructose 6-phosphate + diphosphate = beta-D-fructose 1,6-bisphosphate + phosphate + H(+) [RHEA:13613]
Step 4 of 4: fructose-bisphosphate aldolase (EC 4.1.2.13). Genes: SAMN05216203_1353 (A0A1I6HME9)
  beta-D-fructose 1,6-bisphosphate = D-glyceraldehyde 3-phosphate + dihydroxyacetone phosphate [RHEA:14729]

Sub-pathway: D-glyceraldehyde 3-phosphate from glycerone phosphate
Step 1 of 1: triose-phosphate isomerase (EC 5.3.1.1). Genes: tpiA (SAMN05216203_1582, A0A1I6HVB0)
  D-glyceraldehyde 3-phosphate = dihydroxyacetone phosphate [RHEA:18585]

Sub-pathway: pyruvate from D-glyceraldehyde 3-phosphate
Step 2 of 5: phosphoglycerate kinase (EC 2.7.2.3). Genes: pgk (SAMN05216203_1354, A0A1I6HMN6)
  (2R)-3-phosphoglycerate + ATP = (2R)-3-phospho-glyceroyl phosphate + ADP [RHEA:14801]
Step 3 of 5: phosphoglycerate mutase (2,3-diphosphoglycerate-dependent) (EC 5.4.2.11); phosphoglycerate mutase (2,3-diphosphoglycerate-independent) (EC 5.4.2.12). Genes: gpmI (SAMN05216203_1478, A0A1I6HS48)
  (2R)-2-phosphoglycerate = (2R)-3-phosphoglycerate [RHEA:15901]
Step 4 of 5: phosphopyruvate hydratase (EC 4.2.1.11). Genes: eno (SAMN05216203_0026, A0A1I6GFQ1)
  (2R)-2-phosphoglycerate = phosphoenolpyruvate + H2O [RHEA:10164]
Step 5 of 5: pyruvate kinase (EC 2.7.1.40). Genes: SAMN05216203_0806 (A0A1I6H370)
  pyruvate + ATP = phosphoenolpyruvate + ADP + H(+) [RHEA:18157]
